# Lipopolysaccharide biosynthesis - Sinorhizobium americanum
KEGG pathway same00540
Organism: Sinorhizobium americanum (Prokaryotes > Bacteria > Alphaproteobacteria > Sinorhizobium)
Projected from a reference pathway through KEGG orthologs, so not all of it need apply to this organism.
Class: Metabolism > Glycan biosynthesis and metabolism

Lipopolysaccharide (LPS) is the major component of the outer membrane of Gram-negative bacteria consisting of three domains: a hydrophobic anchor called lipid A, a non-repeating core oligosaccharide (OS) and a repetitive glycan polymer called O-antigen or O-polysaccharide (O-PS). The enzymes for the biosynthesis of lipid A are well conserved among Gram-negative bacterial species. The core OS connecting lipid A with O-antigen is divided into inner and outer parts. Five core types, K-12 and R1-R4, are identified in Escherichia coli, with the common inner part composed of Kdo (ketodeoxyoctulosonic acid) and Hep (heptose) residues and the outer part made of various sugar residues. O-antigen is the most variable part used for serotyping of pathogenic Escherichia coli, where about 170 types are known. All three domains are involved in toxicity, pathogenicity, antimicrobial resistance and other activities.

KDO2-lipid A biosynthesis, Raetz pathway, LpxL-LpxM type (module M00060, partly present):
(1) UDP-N-acetyl-alpha-D-glucosamine => UDP-3-O-(3-hydroxytetradecanoyl)-N-acetylglucosamine. (3R)-3-Hydroxytetradecanoyl-[acyl-carrier protein] + UDP-N-acetyl-alpha-D-glucosamine <=> Acyl-carrier protein + UDP-3-O-(3-hydroxytetradecanoyl)-N-acetylglucosamine (R04567, EC 2.3.1.129). Catalysed by UDP-N-acetylglucosamine acyltransferase: lpxA (SAMCFNEI73_Ch1636).
(2) UDP-3-O-(3-hydroxytetradecanoyl)-N-acetylglucosamine => UDP-3-O-(3-hydroxytetradecanoyl)-D-glucosamine. UDP-3-O-(3-hydroxytetradecanoyl)-N-acetylglucosamine + H2O <=> UDP-3-O-(3-hydroxytetradecanoyl)-D-glucosamine + Acetate (R04587, EC 3.5.1.108). Catalysed by UDP-3-O-[3-hydroxymyristoyl] N-acetylglucosamine deacetylase: lpxC (SAMCFNEI73_Ch2455).
(3) UDP-3-O-(3-hydroxytetradecanoyl)-D-glucosamine => UDP-2,3-bis(3-hydroxytetradecanoyl)glucosamine. UDP-3-O-(3-hydroxytetradecanoyl)-D-glucosamine + (3R)-3-Hydroxytetradecanoyl-[acyl-carrier protein] <=> UDP-2,3-bis(3-hydroxytetradecanoyl)glucosamine + Acyl-carrier protein (R04550, EC 2.3.1.191). Catalysed by UDP-3-O-[3-hydroxymyristoyl] glucosamine N-acyltransferase: lpxD (SAMCFNEI73_Ch1634).
(4) UDP-2,3-bis(3-hydroxytetradecanoyl)glucosamine => Lipid X. UDP-2,3-bis(3-hydroxytetradecanoyl)glucosamine + H2O <=> UMP + Lipid X (R04549, EC 3.6.1.54). Catalysed by UDP-2,3-diacylglucosamine hydrolase: SAMCFNEI73_Ch1637.
(5) UDP-2,3-bis(3-hydroxytetradecanoyl)glucosamine + Lipid X => Lipid A disaccharide. UDP-2,3-bis(3-hydroxytetradecanoyl)glucosamine + Lipid X <=> UDP + Lipid A disaccharide (R04606, EC 2.4.1.182). Catalysed by lipid-A-disaccharide synthase: lpxB (SAMCFNEI73_Ch1638).
(6) Lipid A disaccharide => 2,3,2'3'-Tetrakis(3-hydroxytetradecanoyl)-D-glucosaminyl-1,6-beta-D-glucosamine 1,4'-bisphosphate. ATP + Lipid A disaccharide <=> ADP + 2,3,2'3'-Tetrakis(3-hydroxytetradecanoyl)-D-glucosaminyl-1,6-beta-D-glucosamine 1,4'-bisphosphate (R04657, EC 2.7.1.130). Catalysed by tetraacyldisaccharide 4'-kinase: lpxK (SAMCFNEI73_Ch0848).
(7) 2,3,2'3'-Tetrakis(3-hydroxytetradecanoyl)-D-glucosaminyl-1,6-beta-D-glucosamine 1,4'-bisphosphate => 3-Deoxy-D-manno-octulosonyl-lipid IV(A). 2,3,2'3'-Tetrakis(3-hydroxytetradecanoyl)-D-glucosaminyl-1,6-beta-D-glucosamine 1,4'-bisphosphate + CMP-3-deoxy-D-manno-octulosonate <=> 3-Deoxy-D-manno-octulosonyl-lipid IV(A) + CMP (R04658, EC 2.4.99.12). Catalysed by 3-deoxy-D-manno-octulosonic-acid transferase: waaA (SAMCFNEI73_Ch0846).
(8) 3-Deoxy-D-manno-octulosonyl-lipid IV(A) => KDO2-lipid IVA. 3-Deoxy-D-manno-octulosonyl-lipid IV(A) + CMP-3-deoxy-D-manno-octulosonate <=> KDO2-lipid IVA + CMP (R05074, EC 2.4.99.13). Catalysed by 3-deoxy-D-manno-octulosonic-acid transferase: waaA.
(9) KDO2-lipid IVA => Lauroyl-KDO2-lipid IV(A). Reaction R05146. No gene is listed for this step.
(10) Lauroyl-KDO2-lipid IV(A) => KDO2-lipid A. Reaction R05075. No gene is listed for this step.

Further reactions:
* 1-Dephospho-KDO2-lipid A => 1-PEtN-KDO2-lipid A. Phosphatidylethanolamine + 1-Dephospho-KDO2-lipid A <=> Diacylglycerol + 1-PEtN-KDO2-lipid A (R12202, EC 2.7.8.43). Catalysed by lipid A ethanolaminephosphotransferase: eptA (SAMCFNEI73_pC0998).
* Lipid IVB => Deacyl-lipid IVB. Lipid IVB + H2O <=> Deacyl-lipid IVB + (R)-3-Hydroxymyristic acid (R12198, EC 3.1.1.-). Catalysed by lipid A 3-O-deacylase: SAMCFNEI73_Ch2005.
* 2,3,2'3'-Tetrakis(3-hydroxytetradecanoyl)-D-glucosaminyl-1,6-beta-D-glucosamine 1,4'-bisphosphate => Deacyl-lipid IVA. 2,3,2'3'-Tetrakis(3-hydroxytetradecanoyl)-D-glucosaminyl-1,6-beta-D-glucosamine 1,4'-bisphosphate + H2O <=> Deacyl-lipid IVA + (R)-3-Hydroxymyristic acid (R12199, EC 3.1.1.-). Catalysed by lipid A 3-O-deacylase: SAMCFNEI73_Ch2005.
* KDO2-lipid A => KDO2-lipid A 1-(2-aminoethyl diphosphate). Phosphatidylethanolamine + KDO2-lipid A <=> Diacylglycerol + KDO2-lipid A 1-(2-aminoethyl diphosphate) (R11555, EC 2.7.8.43). Catalysed by lipid A ethanolaminephosphotransferase: eptA.
* KDO2-lipid A 1-(2-aminoethyl diphosphate) => KDO2-lipid A 1,4'-bis(2-aminoethyl diphosphate). Phosphatidylethanolamine + KDO2-lipid A 1-(2-aminoethyl diphosphate) <=> Diacylglycerol + KDO2-lipid A 1,4'-bis(2-aminoethyl diphosphate) (R11557, EC 2.7.8.43). Catalysed by lipid A ethanolaminephosphotransferase: eptA.
* 3-Deoxy-D-manno-octulosonyl-lipid IV(A) + CMP-3-deoxy-D-manno-octulosonate <=> Di[3-deoxy-D-manno-octulosonyl]-lipid IV(A) + CMP (R06285, EC 2.4.99.13). Catalysed by 3-deoxy-D-manno-octulosonic-acid transferase: waaA.

Other genes on the map:
* SAMCFNEI73_Ch2179: lipid
